MapMan bin: Protein homeostasis > ubiquitin-proteasome system > N-degron pathways > Pro/N-degron pathway > GID ubiquitination complex > N-recognin component GID4/GID10
Species: Brassica rapa
Database: MapMan bin assignment (PLAZA 5.0)
Identifier: 19.2.1.3.1.4
Parent bin: Protein homeostasis > ubiquitin-proteasome system > N-degron pathways > Pro/N-degron pathway > GID ubiquitination complex

Genes assigned to this bin (1):
- BraA04t18363Z
